Organism: Oikopleura dioica. Proteins placed by automatic annotation (unreviewed entries).

Member: glycogen(starch) synthase (EC 2.4.1.11). Genes: GSOID_T00002190001 (E4X4W7)
  [(1->4)-alpha-D-glucosyl](n) + UDP-alpha-D-glucose = [(1->4)-alpha-D-glucosyl](n+1) + UDP + H(+) [RHEA:18549]
Member: UTP--glucose-1-phosphate uridylyltransferase (EC 2.7.7.9). Genes: GSOID_T00004497001 (E4X9E6)
  alpha-D-glucose 1-phosphate + UTP + H(+) = UDP-alpha-D-glucose + diphosphate [RHEA:19889]

Pathway: glycogen biosynthesis (glycan biosynthesis) in Oikopleura dioica.
